Organism: Rhizobium etli CFN 42. Proteins placed by automatic annotation (unreviewed entries).

Sub-pathway: isopentenyl diphosphate from 1-deoxy-D-xylulose 5-phosphate
Step 6 of 6: 4-hydroxy-3-methylbut-2-enyl diphosphate reductase (EC 1.17.7.4). Genes: lytB (RHE_CH00961, Q2KBL4)
  dimethylallyl diphosphate + 2 oxidized [2Fe-2S]-[ferredoxin] + H2O = (2E)-4-hydroxy-3-methylbut-2-enyl diphosphate + 2 reduced [2Fe-2S]-[ferredoxin] + 2 H(+) [RHEA:24825]
  isopentenyl diphosphate + 2 oxidized [2Fe-2S]-[ferredoxin] + H2O = (2E)-4-hydroxy-3-methylbut-2-enyl diphosphate + 2 reduced [2Fe-2S]-[ferredoxin] + 2 H(+) [RHEA:24488]

Pathway: isopentenyl diphosphate biosynthesis via DXP pathway (isoprenoid biosynthesis) in Rhizobium etli CFN 42.
